EMBL GEMs Corynebacterium auriscanis CIP 106629: Redox Metabolism
Organism: Corynebacterium auriscanis CIP 106629
7 reactions and 7 genes.
The model file names no subsystems; reactions are grouped by the subsystem or pathway that their identifiers have in BiGG, VMH, KEGG or MetaCyc, so a group may be only a fragment of its pathway.

1. BMNMSHS
   Mycothiol (reduced) + Bimane => 2 H+ + Bimane conjugated mycothiol (mtb)  (cytosol)

2. Cys-1D-myo-inositol 2-deoxy-D-glucopyranoside synthase (CIGAMS)
   ATP + L-Cysteine + 1D-myo-inositol 2-deoxy-D-glucopyranoside => AMP + 2 H+ + Diphosphate + Cys-1D-myo-inositol 2-deoxy-D-glucopyranoside  (cytosol)
   Genes: mshC

3. Formyl coa hydrolase (FCOAH2), EC 3.1.2.10
   Formyl-CoA + H2O => CoA + Formate + H+  (cytosol)
   Genes: CAURIC_RS05580

4. MYCTR
   NADP+ + 2 Mycothiol (reduced) <=> H+ + NADPH + Mycothiol (oxidized - dimer)  (cytosol)
   Genes: mtr

5. MYCTR2
   Oxidized glutathione + 2 Mycothiol (reduced) <=> 2 Reduced glutathione + Mycothiol (oxidized - dimer)  (cytosol)
   Genes: mtr

6. Peroxidase (multiple substrates) (PRDX), EC 1.11.1.7
   Hydrogen peroxide + Methanol => Formaldehyde + 2 H2O  (cytosol)
   Genes: katG

7. Aldehyde dehydrogenase  formaldehyde  NAD (ALDD1), EC 1.2.1.46
   Formaldehyde + H2O + NAD+ => Formate + 2 H+ + NADH  (cytosol)
   Genes: CAURIC_RS03495 or CAURIC_RS00065 or WP_084588267.1